Cobalamine/B12 biosynthesis in Amylibacter IMCC11727

Genome GCF_029854195.1 (Alphaproteobacteria); 21 of 24 orthologous groups present.

- CysG, Uroporphyrinogen-III C-methyltransferase (COG0007; EC 2.1.1.107): QBD29_RS11735 (WP_280098278.1, 467 aa), QBD29_RS12260 (WP_280098380.1, 283 aa)
  uroporphyrinogen III + 2 S-adenosyl-L-methionine = precorrin-2 + 2 S-adenosyl-L-homocysteine + H(+)
- CobF, Precorrin-2 methylase (COG2243; EC 2.1.1.130): QBD29_RS16110 (WP_280099102.1, 233 aa)
  precorrin-2 + S-adenosyl-L-methionine = precorrin-3A + S-adenosyl-L-homocysteine + H(+)
- CobJ, Precorrin-3B methylase (COG1010; EC 2.1.1.131): QBD29_RS16105 (WP_280099101.1, 599 aa)
  precorrin-3B + S-adenosyl-L-methionine = precorrin-4 + S-adenosyl-L-homocysteine + 3 H(+)
- CobM, Precorrin-4 methylase (COG2875; EC 2.1.1.133;EC 2.1.1.271): QBD29_RS16100 (WP_280099100.1, 263 aa)
  precorrin-4 + S-adenosyl-L-methionine = precorrin-5 + S-adenosyl-L-homocysteine; Co-precorrin-4 + S-adenosyl-L-methionine = Co-precorrin-5A + S-adenosyl-L-homocysteine + H(+)
- CobK, Precorrin-6x reductase (COG2099; EC 1.3.1.54): QBD29_RS12250 (WP_280098378.1, 240 aa)
  precorrin-6B + NADP(+) = precorrin-6A + NADPH + 2 H(+)
- CobL, Precorrin-6B methylase 1 (COG2241; EC 2.1.1.132): QBD29_RS16115 (WP_280099103.1, 399 aa)
  precorrin-6B + 2 S-adenosyl-L-methionine = precorrin-8X + 2 S-adenosyl-L-homocysteine + CO2 + 3 H(+)
- CobL, Precorrin-6B methylase 2 (COG2242; EC 2.1.1.132): QBD29_RS16115 (WP_280099103.1, 399 aa)
  precorrin-6B + 2 S-adenosyl-L-methionine = precorrin-8X + 2 S-adenosyl-L-homocysteine + CO2 + 3 H(+)
- CobH, Precorrin-8X methylmutase CbiC/CobH (COG2082; EC 5.4.99.61): QBD29_RS16120 (WP_280099104.1, 215 aa)
  precorrin-8X + 3 H(+) = hydrogenobyrinate
- CobB, Cobyrinic acid a,c-diamide synthase (COG1797; EC 6.3.5.9;EC6.3.5.11): QBD29_RS12265 (WP_280098381.1, 419 aa)
  hydrogenobyrinate + 2 L-glutamine + 2 ATP + 2 H2O = hydrogenobyrinate a,c-diamide + 2 L-glutamate + 2 ADP + 2 phosphate + 2 H(+); cob(II)yrinate + 2 L-glutamine + 2 ATP + 2 H2O = cob(II)yrinate a,c diamide + 2 L-glutamate + 2 ADP + 2 phosphate + 2 H(+)
- CobN, Cobalamin biosynthesis protein CobN, Mg-chelatase (COG1429; EC 6.6.1.2): QBD29_RS15135 (WP_280098920.1, 1244 aa)
  hydrogenobyrinate a,c-diamide + Co(2+) + ATP + H2O = cob(II)yrinate a,c diamide + ADP + phosphate + 5 H(+)
- CobT2, Cobalamin biosynthesis cobaltochelatase CobT subunit (COG4547; EC 6.6.1.2): QBD29_RS13235 (WP_280098565.1, 623 aa)
  hydrogenobyrinate a,c-diamide + Co(2+) + ATP + H2O = cob(II)yrinate a,c diamide + ADP + phosphate + 5 H(+)
- BtuR, ATP:corrinoid adenosyltransferase (COG2109; EC 2.5.1.17): QBD29_RS02865 (WP_280099820.1, 202 aa)
  (1) 2 cob(II)alamin + reduced [electron-transfer flavoprotein] + 2 ATP = 2 adenosylcob(III)alamin + 2 triphosphate + oxidized [electron-transfer flavoprotein] + 3 H(+). (2) 2 cob(II)yrinate a,c diamide + reduced [electron-transfer flavoprotein] + 2 ATP = 2 adenosylcob(III)yrinate a,c-diamide + 2 triphosphate + oxidized [electron-transfer flavoprotein] + 3 H(+)
- PduO, Cob(II)alamin adenosyltransferase (COG2096; EC 2.5.1.17): QBD29_RS02900 (WP_280099827.1, 190 aa)
  (1) 2 cob(II)alamin + reduced [electron-transfer flavoprotein] + 2 ATP = 2 adenosylcob(III)alamin + 2 triphosphate + oxidized [electron-transfer flavoprotein] + 3 H(+). (2) 2 cob(II)yrinate a,c diamide + reduced [electron-transfer flavoprotein] + 2 ATP = 2 adenosylcob(III)yrinate a,c-diamide + 2 triphosphate + oxidized [electron-transfer flavoprotein] + 3 H(+)
- CobQ, Cobyric acid synthase (COG1492; EC 6.3.5.10): QBD29_RS06690 (WP_280100521.1, 489 aa)
  adenosylcob(III)yrinate a,c-diamide + 4 L-glutamine + 4 ATP + 4 H2O = adenosylcob(III)yrate + 4 L-glutamate + 4 ADP + 4 phosphate + 4 H(+)
- CbiB, Cobalamin biosynthesis protein CobD/CbiB (COG1270; EC 6.3.1.10): QBD29_RS16170 (WP_280099114.1, 317 aa)
  (1) (R)-1-aminopropan-2-yl phosphate + adenosylcob(III)yrate + ATP = adenosylcob(III)inamide phosphate + ADP + phosphate + H(+). (2) (R)-1-aminopropan-2-ol + adenosylcob(III)yrate + ATP = adenosylcob(III)inamide + ADP + phosphate + H(+)
- CobU, Adenosyl cobinamide kinase/adenosyl cobinamide phosphate guanylyltransferase (COG2087; EC 2.7.7.62;EC 2.7.1.156): QBD29_RS15960 (WP_280099073.1, 178 aa)
  adenosylcob(III)inamide phosphate + GTP + H(+) = adenosylcob(III)inamide-GDP + diphosphate; (1) adenosylcob(III)inamide + GTP = adenosylcob(III)inamide phosphate + GDP + H(+). (2) adenosylcob(III)inamide + ATP = adenosylcob(III)inamide phosphate + ADP + H(+)
- CobS, Cobalamin synthase CobS (adenosylcobinamide-GDP ribazoletransferase) (COG0368; EC 2.7.8.26): QBD29_RS06400 (WP_280100480.1, 258 aa)
  (1) alpha-ribazole + adenosylcob(III)inamide-GDP = adenosylcob(III)alamin + GMP + H(+). (2) alpha-ribazole 5'-phosphate + adenosylcob(III)inamide-GDP = adenosylcob(III)alamin 5'-phosphate + GMP + H(+)
- SirB, Sirohydrochlorin ferrochelatase (COG2138; EC 4.99.1.3): QBD29_RS16125 (WP_280099105.1, 409 aa)
  (1) Co-sirohydrochlorin + 2 H(+) = sirohydrochlorin + Co(2+). (2) Co-precorrin-2 + 3 H(+) = precorrin-2 + Co(2+)
- CbiG, Cobalt-precorrin 5A hydrolase (COG2073; EC 3.7.1.12): QBD29_RS16105 (WP_280099101.1, 599 aa)
  Co-precorrin-5A + H2O = Co-precorrin-5B + acetaldehyde + H(+)
- CbiD, Cobalt-precorrin-5B methyltransferase (COG1903; EC 2.1.1.195): QBD29_RS12255 (WP_280098379.1, 351 aa)
  Co-precorrin-5B + S-adenosyl-L-methionine = Co-precorrin-6A + S-adenosyl-L-homocysteine
- CobT, NaMN:DMB phosphoribosyltransferase (COG2038; EC 2.4.2.21): QBD29_RS06405 (WP_280100481.1, 338 aa)
  5,6-dimethylbenzimidazole + nicotinate beta-D-ribonucleotide = alpha-ribazole 5'-phosphate + nicotinate + H(+)
Not found in this genome: CobY (COG2266), CbiK (COG4822), CbiZ (COG1865)
